# Porphyrin metabolism - Sphingorhabdus lacus
KEGG pathway slaa00860
Organism: Sphingorhabdus lacus (Prokaryotes > Bacteria > Alphaproteobacteria > Sphingorhabdus)
Derived from the reference map by orthology, which does not show that the pathway is active here.
Only part of this genome's gene assignments is listed here.
Class: Metabolism > Metabolism of cofactors and vitamins

Porphyrins are a group of chemical compounds with the backbone ring structure consisting of four linked pyrrole units. Metal complexes of porphyrins, as well as those of corrinoids with the one-carbon shorter ring structure, play important biological roles. They include iron-containing heme, magnesium-containing chlorophyll, nickel-containing coenzyme F430 and cobalt-containing cobamide (such as vitamin B12 coenzyme) as shown in this map.

## Heme biosynthesis, plants and bacteria, glutamate => heme (module M00121, partly present)
Step 1: L-Glutamate => L-Glutamyl-tRNA(Glu). tRNA(Glu) + L-Glutamate + ATP <=> L-Glutamyl-tRNA(Glu) + Diphosphate + AMP (R05578, EC 6.1.1.17). Catalysed by glutamyl-tRNA synthetase: EUU25_14410.
Step 2: L-Glutamyl-tRNA(Glu) => (S)-4-Amino-5-oxopentanoate. Reaction R04109.
Step 3: (S)-4-Amino-5-oxopentanoate => 5-Aminolevulinate. 5-Aminolevulinate <=> (S)-4-Amino-5-oxopentanoate (R02272, EC 5.4.3.8). Catalysed by glutamate-1-semialdehyde 2,1-aminomutase: EUU25_03250, EUU25_08620, EUU25_12165.
Step 4: 5-Aminolevulinate => Porphobilinogen. 2 5-Aminolevulinate <=> Porphobilinogen + 2 H2O (R00036, EC 4.2.1.24). Catalysed by porphobilinogen synthase: hemB (EUU25_00155).
Step 5: Porphobilinogen => Hydroxymethylbilane. 4 Porphobilinogen + H2O <=> Hydroxymethylbilane + 4 Ammonia (R00084, EC 2.5.1.61). Catalysed by hydroxymethylbilane synthase: EUU25_10605.
Step 6: Hydroxymethylbilane => Uroporphyrinogen III. Hydroxymethylbilane <=> Uroporphyrinogen III + H2O (R03165, EC 4.2.1.75). Catalysed by uroporphyrinogen-III synthase: EUU25_10600.
Step 7: Uroporphyrinogen III => Coproporphyrinogen III. Uroporphyrinogen III <=> Coproporphyrinogen III + 4 CO2 (R03197, EC 4.1.1.37). Catalysed by uroporphyrinogen decarboxylase: EUU25_12670.
Step 8: Coproporphyrinogen III => Protoporphyrinogen IX. Coproporphyrinogen III + Oxygen <=> Protoporphyrinogen IX + 2 CO2 + 2 H2O (R03220, EC 1.3.3.3). Catalysed by coproporphyrinogen III oxidase: EUU25_07320. Alternatively: Coproporphyrinogen III + 2 S-Adenosyl-L-methionine <=> Protoporphyrinogen IX + 2 CO2 + 2 L-Methionine + 2 5'-Deoxyadenosine (R06895, EC 1.3.98.3). Catalysed by oxygen-independent coproporphyrinogen III oxidase: hemN (EUU25_13535).
Step 9: Protoporphyrinogen IX => Protoporphyrin. Reaction R03222 or R09489 or R12605.
Step 10: Protoporphyrin => Heme. Protoporphyrin + Fe2+ <=> Heme + 2 H+ (R00310, EC 4.98.1.1). Catalysed by protoporphyrin/coproporphyrin ferrochelatase: EUU25_09675.

## Siroheme biosynthesis, glutamyl-tRNA => siroheme (module M00846, partly present)
Step 1: L-Glutamyl-tRNA(Glu) => (S)-4-Amino-5-oxopentanoate. Reaction R04109.
Step 2: (S)-4-Amino-5-oxopentanoate => 5-Aminolevulinate. Reaction R02272 (EUU25_03250, EUU25_08620, EUU25_12165), as in step 3 of module M00121.
Step 3: 5-Aminolevulinate => Porphobilinogen. Reaction R00036 (hemB), as in step 4 of module M00121.
Step 4: Porphobilinogen => Hydroxymethylbilane. Reaction R00084 (EUU25_10605), as in step 5 of module M00121.
Step 5: Hydroxymethylbilane => Uroporphyrinogen III. Reaction R03165 (EUU25_10600), as in step 6 of module M00121.
Step 6: Uroporphyrinogen III => Precorrin 2. 2 S-Adenosyl-L-methionine + Uroporphyrinogen III <=> 2 S-Adenosyl-L-homocysteine + Precorrin 2 (R03194, EC 2.1.1.107). Catalysed by uroporphyrin-III C-methyltransferase / precorrin-2 dehydrogenase / sirohydrochlorin ferrochelatase: EUU25_10795; uroporphyrin-III C-methyltransferase: cobA (EUU25_01570).
Step 7: Precorrin 2 => Sirohydrochlorin. Precorrin 2 + NAD+ <=> Sirohydrochlorin + NADH + H+ (R03947, EC 1.3.1.76). Catalysed by uroporphyrin-III C-methyltransferase / precorrin-2 dehydrogenase / sirohydrochlorin ferrochelatase: EUU25_10795.
Step 8: Sirohydrochlorin => Siroheme. Siroheme + 2 H+ <=> Fe2+ + Sirohydrochlorin (R02864, EC 4.99.1.4). Catalysed by uroporphyrin-III C-methyltransferase / precorrin-2 dehydrogenase / sirohydrochlorin ferrochelatase: EUU25_10795.

## Further reactions
Hydrogenobyrinate a,c diamide => Cob(II)yrinate a,c diamide. Hydrogenobyrinate a,c diamide + Cobalt ion + ATP + H2O <=> Cob(II)yrinate a,c diamide + Orthophosphate + ADP + H+ (R05227, EC 6.6.1.2). Catalysed by cobaltochelatase CobS: cobS (EUU25_02970); cobaltochelatase CobT: cobT (EUU25_02955).
Cob(II)yrinate a,c diamide => Adenosyl cobyrinate a,c diamide. 2 ATP + 2 Cob(II)yrinate a,c diamide + [Reduced NADPH---hemoprotein reductase] <=> 2 Triphosphate + 2 Adenosyl cobyrinate a,c diamide + [Oxidized NADPH---hemoprotein reductase] (R12184, EC 2.5.1.17). Catalysed by cob(I)alamin adenosyltransferase: EUU25_15620.
Coproporphyrin III => Fe-coproporphyrin III. Fe-coproporphyrin III + 2 H+ <=> Coproporphyrin III + Fe2+ (R11329, EC 4.99.1.9). Catalysed by protoporphyrin/coproporphyrin ferrochelatase: EUU25_09675.
Glycine => 5-Aminolevulinate. Succinyl-CoA + Glycine <=> 5-Aminolevulinate + CoA + CO2 (R00830, EC 2.3.1.37). Catalysed by 5-aminolevulinate synthase: hemA (EUU25_04045), hemA (EUU25_10405).
Cob(I)yrinate a,c diamide => Adenosyl cobyrinate a,c diamide. Cob(I)yrinate a,c diamide + ATP <=> Adenosyl cobyrinate a,c diamide + Triphosphate (R05220, EC 2.5.1.17). Catalysed by cob(I)alamin adenosyltransferase: EUU25_15620.
Uroporphyrinogen I => Coproporphyrinogen I. Uroporphyrinogen I <=> Coproporphyrinogen I + 4 CO2 (R04972, EC 4.1.1.37). Catalysed by uroporphyrinogen decarboxylase: EUU25_12670.
Protoporphyrin => Magnesium protoporphyrin. ATP + Protoporphyrin + Magnesium cation + H2O <=> ADP + Orthophosphate + Magnesium protoporphyrin + 2 H+ (R03877, EC 6.6.1.1). Catalysed by magnesium chelatase subunit H: EUU25_10355; magnesium chelatase subunit D: EUU25_10240; magnesium chelatase subunit I: bchI (EUU25_10235).
Magnesium protoporphyrin => Magnesium protoporphyrin monomethyl ester. S-Adenosyl-L-methionine + Magnesium protoporphyrin <=> S-Adenosyl-L-homocysteine + Magnesium protoporphyrin monomethyl ester (R04237, EC 2.1.1.11). Catalysed by magnesium-protoporphyrin O-methyltransferase: EUU25_10365.
Magnesium protoporphyrin monomethyl ester => 13(1)-Hydroxy-magnesium-protoporphyrin IX 13-monomethyl ester. Magnesium protoporphyrin monomethyl ester + NADPH + H+ + Oxygen <=> 13(1)-Hydroxy-magnesium-protoporphyrin IX 13-monomethyl ester + NADP+ + H2O (R06265, EC 1.14.13.81). Catalysed by magnesium-protoporphyrin IX monomethyl ester (oxidative) cyclase: acsF (EUU25_10395).
13(1)-Hydroxy-magnesium-protoporphyrin IX 13-monomethyl ester => 13(1)-Oxo-magnesium-protoporphyrin IX 13-monomethyl ester. 13(1)-Hydroxy-magnesium-protoporphyrin IX 13-monomethyl ester + NADPH + H+ + Oxygen <=> 13(1)-Oxo-magnesium-protoporphyrin IX 13-monomethyl ester + NADP+ + 2 H2O (R06266, EC 1.14.13.81). Catalysed by magnesium-protoporphyrin IX monomethyl ester (oxidative) cyclase: acsF.
13(1)-Oxo-magnesium-protoporphyrin IX 13-monomethyl ester => Divinylprotochlorophyllide. 13(1)-Oxo-magnesium-protoporphyrin IX 13-monomethyl ester + NADPH + H+ + Oxygen <=> Divinylprotochlorophyllide + NADP+ + 2 H2O (R06267, EC 1.14.13.81). Catalysed by magnesium-protoporphyrin IX monomethyl ester (oxidative) cyclase: acsF.
Chlorophyllide => Chlorophyll a. Chlorophyllide + Phytyl diphosphate <=> Chlorophyll a + Diphosphate (R06284, EC 2.5.1.62). Catalysed by chlorophyll/bacteriochlorophyll a synthase: chlG (EUU25_10325).
Chlorophyllide => 3-Vinylbacteriochlorophyllide a. Chlorophyllide + 2 Reduced ferredoxin + ATP + H2O + 2 H+ <=> 3-Vinylbacteriochlorophyllide a + 2 Oxidized ferredoxin + ADP + Orthophosphate (R09053, EC 1.3.7.15). Catalysed by 3,8-divinyl chlorophyllide a/chlorophyllide a reductase subunit X: EUU25_10270; 3,8-divinyl chlorophyllide a/chlorophyllide a reductase subunit Y: bchY (EUU25_10275); 3,8-divinyl chlorophyllide a/chlorophyllide a reductase subunit Z: bchZ (EUU25_10280).
3-Vinylbacteriochlorophyllide a => 3-Hydroxyethylbacteriochlorophyllide a. 3-Vinylbacteriochlorophyllide a + H2O <=> 3-Hydroxyethylbacteriochlorophyllide a (R09054, EC 4.2.1.165). Catalysed by 3-vinyl bacteriochlorophyllide hydratase: bchF (EUU25_10340).
3-Hydroxyethylbacteriochlorophyllide a => Bacteriochlorophyllide a. 3-Hydroxyethylbacteriochlorophyllide a + NAD+ <=> Bacteriochlorophyllide a + NADH + H+ (R09055, EC 1.1.1.396). Catalysed by bacteriochlorophyllide a dehydrogenase: bchC (EUU25_10265).
Bacteriochlorophyllide b => Geranylgeranyl bacteriochlorophyllide b. Bacteriochlorophyllide b + Geranylgeranyl diphosphate <=> Geranylgeranyl bacteriochlorophyllide b + Diphosphate (R11517, EC 2.5.1.133). Catalysed by chlorophyll/bacteriochlorophyll a synthase: chlG.
Geranylgeranyl bacteriochlorophyllide b => Bacteriochlorophyll b. Geranylgeranyl bacteriochlorophyllide b + 3 NADPH + 3 H+ <=> Bacteriochlorophyll b + 3 NADP+ (R11518, EC 1.3.1.111). Catalysed by geranylgeranyl diphosphate/geranylgeranyl-bacteriochlorophyllide a reductase: EUU25_10315.
Bacteriochlorophyllide a => Geranylgeranyl bacteriochlorophyllide a. Geranylgeranyl diphosphate + Bacteriochlorophyllide a <=> Geranylgeranyl bacteriochlorophyllide a + Diphosphate (R11514, EC 2.5.1.133). Catalysed by chlorophyll/bacteriochlorophyll a synthase: chlG.
Geranylgeranyl bacteriochlorophyllide a => Bacteriochlorophyll a. Bacteriochlorophyll a + 3 NADP+ <=> Geranylgeranyl bacteriochlorophyllide a + 3 NADPH + 3 H+ (R11226, EC 1.3.1.111). Catalysed by geranylgeranyl diphosphate/geranylgeranyl-bacteriochlorophyllide a reductase: EUU25_10315.
Chlorophyllide => 3-Hydroxyethylchlorophyllide a. Chlorophyllide + H2O <=> 3-Hydroxyethylchlorophyllide a (R09059, EC 4.2.1.165). Catalysed by 3-vinyl bacteriochlorophyllide hydratase: bchF.
3-Hydroxyethylchlorophyllide a => 3-Hydroxyethylbacteriochlorophyllide a. 3-Hydroxyethylchlorophyllide a + 2 Reduced ferredoxin + ATP + H2O + 2 H+ <=> 3-Hydroxyethylbacteriochlorophyllide a + 2 Oxidized ferredoxin + ADP + Orthophosphate (R09060, EC 1.3.7.15). Catalysed by 3,8-divinyl chlorophyllide a/chlorophyllide a reductase subunit X: EUU25_10270; 3,8-divinyl chlorophyllide a/chlorophyllide a reductase subunit Y: bchY; 3,8-divinyl chlorophyllide a/chlorophyllide a reductase subunit Z: bchZ.
Chlorophyllide b => Chlorophyll b. Chlorophyllide b + Phytyl diphosphate <=> Chlorophyll b + Diphosphate (R09067, EC 2.5.1.62). Catalysed by chlorophyll/bacteriochlorophyll a synthase: chlG.
Protochlorophyllide => Chlorophyllide. Chlorophyllide + Oxidized ferredoxin + 2 ADP + 2 Orthophosphate <=> Protochlorophyllide + Reduced ferredoxin + 2 ATP + 2 H2O (R06282, EC 1.3.7.7). Catalysed by light-independent protochlorophyllide reductase subunit L: EUU25_10360; light-independent protochlorophyllide reductase subunit N: EUU25_10345; light-independent protochlorophyllide reductase subunit B: EUU25_10350.
Divinyl chlorophyllide a => Chlorophyllide. Divinyl chlorophyllide a + NADPH + H+ <=> Chlorophyllide + NADP+ (R06272, EC 1.3.1.75). Catalysed by divinyl chlorophyllide a 8-vinyl-reductase: EUU25_10420.
Divinylprotochlorophyllide => Protochlorophyllide. Divinylprotochlorophyllide + NADPH + H+ <=> Protochlorophyllide + NADP+ (R06896, EC 1.3.1.75). Catalysed by divinyl chlorophyllide a 8-vinyl-reductase: EUU25_10420.
Fe2+ => Fe3+. Oxygen + 4 Fe2+ + 4 H+ <=> 4 Fe3+ + 2 H2O (R00078, EC 1.16.3.1). Catalysed by bacterioferritin: bfr (EUU25_13770).
Heme => Heme O. Heme + H2O + trans,trans-Farnesyl diphosphate <=> Heme O + Diphosphate (R07411, EC 2.5.1.141). Catalysed by heme o synthase: EUU25_13190.
Heme O => Heme A. Heme O + H2O + 2 Acceptor <=> Heme A + 2 Reduced acceptor (R07412, EC 1.17.99.9). Catalysed by heme a synthase: EUU25_11670.
Cob(I)alamin => Cobamide coenzyme. ATP + Cob(I)alamin <=> Triphosphate + Cobamide coenzyme (R01492, EC 2.5.1.17). Catalysed by cob(I)alamin adenosyltransferase: EUU25_15620.
Cobinamide => Adenosyl cobinamide. ATP + Cobinamide <=> Triphosphate + Adenosyl cobinamide (R07268, EC 2.5.1.17). Catalysed by cob(I)alamin adenosyltransferase: EUU25_15620.
